Valine, leucine, and isoleucine metabolism in Paraburkholderia fungorum
Subsystem of Paraburkholderia_fungorum_MAG_01_testmultiplegenomes (TheMEMOLab/SalmonMicrobialGenomeAtlas_SMGA), a genome-scale metabolic model of Paraburkholderia fungorum. It holds 14 reactions and 15 genes.

1. dihydroxy-acid dehydratase (2,3-dihydroxy-3-methylbutanoate) (DHAD1), EC 4.2.1.9
   (R)-2,3-Dihydroxy-3-methylbutanoate => 3-methyl-2-oxobutanoate + H2O  (cytosol)
   Genes: Paraburkholderia_fungorum_MAG_01__testmultiplegenomes.RAST.CDS.1281 or Paraburkholderia_fungorum_MAG_01__testmultiplegenomes.RAST.CDS.691

2. 3-methyl-2-oxobutanoate synthase (3MOBS)
   3-Carboxy-3-hydroxy-4-methylpentanoate + CoA + H+ <=> 3-methyl-2-oxobutanoate + Acetyl-CoA + H2O  (cytosol)
   Genes: Paraburkholderia_fungorum_MAG_01__testmultiplegenomes.RAST.CDS.2339 or Paraburkholderia_fungorum_MAG_01__testmultiplegenomes.RAST.CDS.72

3. Valine Transaminase (VALTA), EC 2.6.1.42, 2.6.1.6
   2-Oxoglutarate + L-valine <=> 3-methyl-2-oxobutanoate + L-glutamate  (cytosol)
   Genes: Paraburkholderia_fungorum_MAG_01__testmultiplegenomes.RAST.CDS.2175

4. Isoleucine Transaminase (ILETA), EC 2.6.1.42
   2-Oxoglutarate + L-isoleucine <=> 3-methyl-2-oxopentanoate + L-glutamate  (cytosol)
   Genes: Paraburkholderia_fungorum_MAG_01__testmultiplegenomes.RAST.CDS.2175

5. Leucine Transaminase (LEUTA), EC 2.6.1.42, 2.6.1.6, 2.6.1.67
   2-Oxoglutarate + L-leucine <=> 4-methyl-2-oxopentanoate + L-glutamate  (cytosol)
   Genes: Paraburkholderia_fungorum_MAG_01__testmultiplegenomes.RAST.CDS.2175

6. Dihydroxy-acid dehydratase (2,3-dihydroxy-3-methylpentanoate) (DHAD2), EC 4.2.1.9
   (R)-2,3-Dihydroxy-3-methylpentanoate => 3-methyl-2-oxopentanoate + H2O  (cytosol)
   Genes: Paraburkholderia_fungorum_MAG_01__testmultiplegenomes.RAST.CDS.1281 or Paraburkholderia_fungorum_MAG_01__testmultiplegenomes.RAST.CDS.691

7. 3 hydroxyisobutyrate dehydrogenase (HIBD)
   3-hydroxy-2-methylpropanoate + NAD+ => 2-methyl-3-oxopropanoate + H+ + NADH  (cytosol)
   Genes: Paraburkholderia_fungorum_MAG_01__testmultiplegenomes.RAST.CDS.915 or Paraburkholderia_fungorum_MAG_01__testmultiplegenomes.RAST.CDS.105

8. (2R,3S)-3-methylmalate:NAD+ oxidoreductase (IPMD2)
   D-erythro-3-Methylmalate + NAD+ => 2-Oxobutanoate + CO2 + NADH  (cytosol)
   Genes: Paraburkholderia_fungorum_MAG_01__testmultiplegenomes.RAST.CDS.1944

9. 3-isopropylmalate dehydrogenase (EC 1.1.1.85) (IPMDr)
   3-Carboxy-2-hydroxy-4-methylpentanoate + NAD+ <=> 3-Carboxy-4-methyl-2-oxopentanoate + H+ + NADH  (cytosol)
   Genes: Paraburkholderia_fungorum_MAG_01__testmultiplegenomes.RAST.CDS.1944

10. 2-Oxo-4-methyl-3-carboxypentanoate decarboxylation (OMCDC), EC 1.1.1.85
   3-Carboxy-4-methyl-2-oxopentanoate + H+ => 4-methyl-2-oxopentanoate + CO2  (cytosol)

11. 3-isopropylmalate dehydratase (IPPMIa), EC 4.2.1.33
   3-Carboxy-2-hydroxy-4-methylpentanoate <=> 2-Isopropylmaleate + H2O  (cytosol)
   Genes: Paraburkholderia_fungorum_MAG_01__testmultiplegenomes.RAST.CDS.1945 or (Paraburkholderia_fungorum_MAG_01__testmultiplegenomes.RAST.CDS.1945 and Paraburkholderia_fungorum_MAG_01__testmultiplegenomes.RAST.CDS.1947) or Paraburkholderia_fungorum_MAG_01__testmultiplegenomes.RAST.CDS.1947

12. 2-isopropylmalate hydratase (IPPMIb), EC 4.2.1.33
   2-Isopropylmaleate + H2O <=> 3-Carboxy-3-hydroxy-4-methylpentanoate  (cytosol)
   Genes: Paraburkholderia_fungorum_MAG_01__testmultiplegenomes.RAST.CDS.1945 or (Paraburkholderia_fungorum_MAG_01__testmultiplegenomes.RAST.CDS.1945 and Paraburkholderia_fungorum_MAG_01__testmultiplegenomes.RAST.CDS.1947) or Paraburkholderia_fungorum_MAG_01__testmultiplegenomes.RAST.CDS.1947

13. 2-Methylacetyl-CoA thiolase (MACCOAT), EC 2.3.1.16, 2.3.1.9
   2-methylacetoacetyl-CoA(4-) + CoA => Acetyl-CoA + Propanoyl-CoA  (cytosol)
   Genes: (Paraburkholderia_fungorum_MAG_01__testmultiplegenomes.RAST.CDS.1545 or Paraburkholderia_fungorum_MAG_01__testmultiplegenomes.RAST.CDS.2450) or Paraburkholderia_fungorum_MAG_01__testmultiplegenomes.RAST.CDS.1096

14. 3-oxoacid CoA-transferase (Succinyl-CoA: acetoacetate) (OCOAT1), EC 2.8.3.5
   Acetoacetate + Succinyl-CoA => Acetoacetyl-CoA + Succinate  (cytosol)
   Genes: Paraburkholderia_fungorum_MAG_01__testmultiplegenomes.RAST.CDS.149 or Paraburkholderia_fungorum_MAG_01__testmultiplegenomes.RAST.CDS.150

Genes: Paraburkholderia_fungorum_MAG_01__testmultiplegenomes.RAST.CDS.2339, Paraburkholderia_fungorum_MAG_01__testmultiplegenomes.RAST.CDS.72, Paraburkholderia_fungorum_MAG_01__testmultiplegenomes.RAST.CDS.1281, Paraburkholderia_fungorum_MAG_01__testmultiplegenomes.RAST.CDS.691, Paraburkholderia_fungorum_MAG_01__testmultiplegenomes.RAST.CDS.915, Paraburkholderia_fungorum_MAG_01__testmultiplegenomes.RAST.CDS.105, Paraburkholderia_fungorum_MAG_01__testmultiplegenomes.RAST.CDS.2175, Paraburkholderia_fungorum_MAG_01__testmultiplegenomes.RAST.CDS.1944, Paraburkholderia_fungorum_MAG_01__testmultiplegenomes.RAST.CDS.1945, Paraburkholderia_fungorum_MAG_01__testmultiplegenomes.RAST.CDS.1947, Paraburkholderia_fungorum_MAG_01__testmultiplegenomes.RAST.CDS.1545, Paraburkholderia_fungorum_MAG_01__testmultiplegenomes.RAST.CDS.2450, Paraburkholderia_fungorum_MAG_01__testmultiplegenomes.RAST.CDS.1096, Paraburkholderia_fungorum_MAG_01__testmultiplegenomes.RAST.CDS.149, Paraburkholderia_fungorum_MAG_01__testmultiplegenomes.RAST.CDS.150